D-ribose degradation in Spiroplasma helicoides

Class: Carbohydrate metabolism. Proteins placed by automatic annotation (unreviewed entries).

Sub-pathway: D-ribose 5-phosphate from beta-D-ribopyranose
Step 2 of 2: ribokinase (EC 2.7.1.15). Genes: rbsK (SHELI_v1c09560, A0A1B3SLU4)
  D-ribose + ATP = D-ribose 5-phosphate + ADP + H(+) [RHEA:13697]
